Lactate oxidation in Archaeoglobus veneficus SNP6

Class: Metabolic intermediate metabolism. Proteins placed by automatic annotation (unreviewed entries).

Member: methylenetetrahydromethanopterin dehydrogenase (EC 1.5.98.1). Genes: mtd (Arcve_1338, F2KNE0)
  5,10-methylenetetrahydromethanopterin + oxidized coenzyme F420-(gamma-L-Glu)(n) + 2 H(+) = 5,10-methenyl-5,6,7,8-tetrahydromethanopterin + reduced coenzyme F420-(gamma-L-Glu)(n) [RHEA:16721]
Member: formylmethanofuran--tetrahydromethanopterin N-formyltransferase (EC 2.3.1.101). Genes: ftr (Arcve_1202, F2KML2)
  N-formylmethanofuran + 5,6,7,8-tetrahydromethanopterin + H(+) = N(5)-formyl-5,6,7,8-tetrahydromethanopterin + methanofuran [RHEA:18061]
Member: methenyltetrahydromethanopterin cyclohydrolase (EC 3.5.4.27). Genes: mch (Arcve_2011, F2KS65)
  5,10-methenyl-5,6,7,8-tetrahydromethanopterin + H2O = N(5)-formyl-5,6,7,8-tetrahydromethanopterin + H(+) [RHEA:19053]
Member: 5,10-methylenetetrahydromethanopterin reductase (EC 1.5.98.2). Genes: mer (Arcve_0808, F2KRY3)
  5-methyl-5,6,7,8-tetrahydromethanopterin + oxidized coenzyme F420-(gamma-L-Glu)(n) + H(+) = 5,10-methylenetetrahydromethanopterin + reduced coenzyme F420-(gamma-L-Glu)(n) [RHEA:21144]
